Organism: Zea mays
Source: MapMan bin assignment (MapMan store resource 537)

Protein kinase (1):
- LOC100281683 (uncharacterized LOC100281683)

Protein kinase (1):
Zm00001d038485

Phosphatase (1):
- LOC100383955 (Protein phosphatase 2C 57)

Phosphatase (1):
LOC100282081

MapMan bin: Photosynthesis > photophosphorylation > photosystem II > photosynthetic acclimation > regulatory phosphorylation
Identifier: 1.1.1.5.1
Parent bin: Photosynthesis > photophosphorylation > photosystem II > photosynthetic acclimation
Child terms with annotated genes: Photosynthesis > photophosphorylation > photosystem II > photosynthetic acclimation > regulatory phosphorylation > protein kinase (STN7) (1); Photosynthesis > photophosphorylation > photosystem II > photosynthetic acclimation > regulatory phosphorylation > protein kinase (STN8) (1); Photosynthesis > photophosphorylation > photosystem II > photosynthetic acclimation > regulatory phosphorylation > phosphatase (PPH1/TAP38) (1); Photosynthesis > photophosphorylation > photosystem II > photosynthetic acclimation > regulatory phosphorylation > phosphatase (PBCP) (1)
